MapMan bin: Protein homeostasis > ubiquitin-proteasome system > ubiquitin-fold protein conjugation > UFM conjugation > UFM-ligase E3 protein
Species: Saccharum spontaneum
Database: MapMan bin assignment (PLAZA 5.0)
Identifier: 19.2.2.6.4
Parent bin: Protein homeostasis > ubiquitin-proteasome system > ubiquitin-fold protein conjugation > UFM conjugation

Genes assigned to this bin (3):
- Sspon.07G0014920-1A
- Sspon.07G0014920-3D
- Sspon.07G0014920-2C
